Carbapenem biosynthesis - Campylobacter cuniculorum
KEGG pathway ccun00332
Organism: Campylobacter cuniculorum (Prokaryotes > Bacteria > Campylobacterota > Campylobacter)
The steps and any description are KEGG's general ones. This genome's genes are matched to them by orthology.
Class: Metabolism > Biosynthesis of other secondary metabolites

Carbapenems are broad-spectrum beta-lactam antibiotics, which are often considered as the antibiotics of last resort. A naturally occurring carbapenem, thienamycin, was first discovered in Streptomyces cattleya. This diagram shows how a simple carbapenem, carbapenem-3-carboxylate, is synthesized from malonyl-CoA and pyrroline-5-carboxylate. For structurally complex carbapenems, such as thienamycin, olivanic acid, epi-thienamycin and carbapenems of the OA-6129 group, uncertainty remains about the mechanism and timing for the inversion of the C-5 carbapenam bridgehead, the desaturation of the C-2/C-3 bond and the attachment of the C-2 and C-6 side chains.

Reactions
* L-Glutamate => L-Glutamyl 5-phosphate. ATP + L-Glutamate <=> ADP + L-Glutamyl 5-phosphate (R00239, EC 2.7.2.11). Catalysed by glutamate 5-kinase: proB (CCUN_0602).
* L-Glutamyl 5-phosphate => L-Glutamate 5-semialdehyde. L-Glutamate 5-semialdehyde + Orthophosphate + NADP+ <=> L-Glutamyl 5-phosphate + NADPH + H+ (R03313, EC 1.2.1.41). Catalysed by glutamate-5-semialdehyde dehydrogenase: proA (CCUN_1330).
